Prostate cancer - Nomascus leucogenys (northern white-cheeked gibbon)
KEGG pathway nle05215
Organism: Nomascus leucogenys (northern white-cheeked gibbon) (Eukaryotes > Animals > Mammals > Primates)
Genes are placed on KEGG's reference pathway by orthology. The organism may not use every step.
Class: Human Diseases > Cancer: specific types

Prostate cancer constitutes a major health problem in Western countries. It is the most frequently diagnosed cancer among men and the second leading cause of male cancer deaths. The identification of key molecular alterations in prostate-cancer cells implicates carcinogen defenses (GSTP1), growth-factor-signaling pathways (NKX3.1, PTEN, and p27), and androgens (AR) as critical determinants of the phenotype of prostate-cancer cells. Glutathione S-transferases (GSTP1) are detoxifying enzymes. Cells of prostatic intraepithelial neoplasia, devoid of GSTP1, undergo genomic damage mediated by carcinogens. NKX3.1, PTEN, and p27 regulate the growth and survival of prostate cells in the normal prostate. Inadequate levels of PTEN and NKX3.1 lead to a reduction in p27 levels and to increased proliferation and decreased apoptosis. Androgen receptor (AR) is a transcription factor that is normally activated by its androgen ligand. During androgen withdrawal therapy, the AR signal transduction pathway also could be activated by amplification of the AR gene, by AR gene mutations, or by altered activity of AR coactivators. Through these mechanisms, tumor cells lead to the emergence of androgen-independent prostate cancer.

Interactions and regulation (reference wiring, genes placed by orthology)
Key: -> activation, -| inhibition, => induced expression, =| repressed expression, --- binding, -+- dissociation, ..> indirect effect, -/- lost interaction, ... state change.
100580544 [GSTP] -/- 2-Amino-1-methyl-6-phenylimidazo[4,5-b]pyridine
CDKN1B -/- the complex of CDK2 + CCNE2/CCNE1
the complex of CDK2 + CCNE2/CCNE1 phosphorylates RB1
PTEN -/- Phosphatidylinositol-3,4,5-trisphosphate
NKX3-1 -/- AKT1/AKT2/AKT3
AKT1/AKT2/AKT3 -> MDM2; CHUK/IKBKB/IKBKG; MTOR (phosphorylation)
AKT1/AKT2/AKT3 -| CASP9; BAD; FOXO1; CDKN1A; CDKN1B; GSK3B (phosphorylation)
CHUK/IKBKB/IKBKG phosphorylates NFKBIA
MDM2 -| TP53
GSK3B -| ATF4 group (ATF4, CREB1, CREB5, CREB3L3, CREB3L1, CREB3L2, CREB3, CREB3L4); CTNNB1 (phosphorylation)
ATF4 group -| EP300/CREBBP
EP300/CREBBP -/- TP53
CTNNB1 -| EP300/CREBBP
CTNNB1 -> TCF7 group (TCF7, TCF7L1, TCF7L2, LEF1)
TCF7 group => CCND1
E2F1/E2F2/E2F3 -+- RB1
EGF group (EGF, PDGFA, PDGFB, INS, PDGFC, PDGFD, IGF1, TGFA) -> EGFR group (EGFR, FGFR1, PDGFRA, ERBB2, INSRR, IGF1R, PDGFRB, FGFR2)
EGFR group -> PIK3CD group (PIK3CD, PIK3CB, PIK3CA, PIK3R3, PIK3R2, PIK3R1); GRB2
PIK3CD group -> 100593010 [PDPK1]/115831277 [PDPK1]; AKT1/AKT2/AKT3 via Phosphatidylinositol-3,4,5-trisphosphate
100593010 [PDPK1]/115831277 [PDPK1] -> AKT1/AKT2/AKT3 (phosphorylation)
GRB2 -> SOS1/SOS2
SOS1/SOS2 -> HRAS/KRAS/NRAS
HRAS/KRAS/NRAS -> BRAF/RAF1/ARAF
BRAF/RAF1/ARAF -> MAP2K1/MAP2K2 (phosphorylation)
MAP2K1/MAP2K2 -> MAPK3/MAPK1 (phosphorylation)
MAPK3/MAPK1 ..> AR
AR => 100585512 [KLK3]
NFKB1/RELA -+- NFKBIA
NFKB1/RELA => BCL2
Dihydrotestosterone -> the complex of AR + HSP90AB1 group (HSP90AB1, HSP90B1, 100602573 [HSP90A], 100603153 [HSP90B])
the complex of AR + HSP90AB1 group -> AR
Testosterone -> the complex of AR + HSP90AB1 group
Progesterone/Flutamide/Estradiol-17beta -> the complex of AR + HSP90AB1 group

Genes
PIK3CD (100580872): phosphatidylinositol 4,5-bisphosphate 3-kinase catalytic subunit delta isoform isoform X1 [K00922; EC 2.7.1.153]
PIK3CB (100584384): phosphatidylinositol 4,5-bisphosphate 3-kinase catalytic subunit beta isoform isoform X1 [K00922; EC 2.7.1.153]
PIK3CA (100588218): phosphatidylinositol 4,5-bisphosphate 3-kinase catalytic subunit alpha isoform [K00922; EC 2.7.1.153]
PTEN (100605147): phosphatidylinositol 3,4,5-trisphosphate 3-phosphatase and dual-specificity protein phosphatase PTEN [K01110; EC 3.1.3.16, 3.1.3.48, 3.1.3.67]
PLAT (100586515): tissue-type plasminogen activator [K01343; EC 3.4.21.68]
PLAU (100581844): urokinase-type plasminogen activator [K01348; EC 3.4.21.73]
100585512: prostate-specific antigen isoform X1 [K01351; EC 3.4.21.77]
MMP3 (100583082): stromelysin-1 [K01394; EC 3.4.24.17]
MMP9 (100587873): matrix metalloproteinase-9 [K01403; EC 3.4.24.35]
CTNNB1 (100583002): catenin beta-1 isoform X1 [K02105]
BAD (101178725): bcl2-associated agonist of cell death [K02158]
BCL2 (100599011): apoptosis regulator Bcl-2 [K02161]
CDK2 (100592796): cyclin-dependent kinase 2 [K02206; EC 2.7.11.22]
NFKB1 (100581655): nuclear factor NF-kappa-B p105 subunit isoform X1 [K02580]
TCF7 (100595737): LOW QUALITY PROTEIN: transcription factor 7 [K02620]
PIK3R3 (100591270): phosphatidylinositol 3-kinase regulatory subunit gamma isoform X1 [K02649]
PIK3R2 (100599301): phosphatidylinositol 3-kinase regulatory subunit beta [K02649]
PIK3R1 (100605788): phosphatidylinositol 3-kinase regulatory subunit alpha isoform X1 [K02649]
HRAS (100595274): GTPase HRas isoform X1 [K02833]
GSK3B (100606885): glycogen synthase kinase-3 beta isoform X1 [K03083; EC 2.7.11.26]
SOS1 (100590165): son of sevenless homolog 1 isoform X1 [K03099]
SOS2 (100600495): LOW QUALITY PROTEIN: son of sevenless homolog 2 [K03099]
HSP90AB1 (100600046): heat shock protein HSP 90-beta [K04079]
100602573: heat shock protein HSP 90-alpha [K04079]
EGF (100588963): pro-epidermal growth factor isoform X1 [K04357]
PDGFA (100583683): platelet-derived growth factor subunit A isoform X6 [K04359]
EGFR (100597255): epidermal growth factor receptor isoform X1 [K04361; EC 2.7.10.1]
FGFR1 (100602423): fibroblast growth factor receptor 1 isoform X1 [K04362; EC 2.7.10.1]
PDGFRA (100603207): platelet-derived growth factor receptor alpha [K04363; EC 2.7.10.1]
GRB2 (100588468): growth factor receptor-bound protein 2 [K04364]
BRAF (100582848): serine/threonine-protein kinase B-raf isoform X2 [K04365; EC 2.7.11.1]
RAF1 (100582599): RAF proto-oncogene serine/threonine-protein kinase isoform X1 [K04366; EC 2.7.11.1]
MAP2K1 (100579506): dual specificity mitogen-activated protein kinase kinase 1 [K04368; EC 2.7.12.2]
MAP2K2 (100591827): dual specificity mitogen-activated protein kinase kinase 2 [K04369; EC 2.7.12.2]
MAPK3 (100584480): mitogen-activated protein kinase 3 [K04371; EC 2.7.11.24]
MAPK1 (100600574): mitogen-activated protein kinase 1 [K04371; EC 2.7.11.24]
ATF4 (100588160): cyclic AMP-dependent transcription factor ATF-4 [K04374]
IL1R2 (100586097): interleukin-1 receptor type 2 [K04387]
CASP9 (100597173): caspase-9 isoform X1 [K04399; EC 3.4.22.62]
TP53 (100583326): cellular tumor antigen p53 [K04451]
AKT1 (100587109): RAC-alpha serine/threonine-protein kinase [K04456; EC 2.7.11.1]
AKT2 (100587864): RAC-beta serine/threonine-protein kinase isoform X1 [K04456; EC 2.7.11.1]
AKT3 (100604331): RAC-gamma serine/threonine-protein kinase isoform X1 [K04456; EC 2.7.11.1]
CHUK (100596225): inhibitor of nuclear factor kappa-B kinase subunit alpha isoform X1 [K04467; EC 2.7.11.10]
TCF7L1 (100601518): transcription factor 7-like 1 [K04490]
TCF7L2 (100605701): transcription factor 7-like 2 isoform X1 [K04491]
LEF1 (100593051): lymphoid enhancer-binding factor 1 isoform X3 [K04492]
EP300 (100589381): histone acetyltransferase p300 [K04498; EC 2.3.1.48]
CREBBP (100596998): CREB-binding protein isoform X1 [K04498; EC 2.3.1.48]
CCND1 (100605736): G1/S-specific cyclin-D1 [K04503]
INS (100586809): insulin isoform X2 [K04526]
GRM1 (100592587): metabotropic glutamate receptor 1 isoform X1 [K04603]
GRM5 (100595085): metabotropic glutamate receptor 5 isoform X2 [K04604]
NFKBIA (100599351): NF-kappa-B inhibitor alpha [K04734]
RELA (100588439): transcription factor p65 [K04735]
ERBB2 (100601700): receptor tyrosine-protein kinase erbB-2 isoform X1 [K05083; EC 2.7.10.1]
INSRR (100586567): insulin receptor-related protein [K05086; EC 2.7.10.1]
IGF1R (100593288): insulin-like growth factor 1 receptor isoform X1 [K05087; EC 2.7.10.1]
PDGFRB (100597894): platelet-derived growth factor receptor beta [K05089; EC 2.7.10.1]
FGFR2 (100598157): fibroblast growth factor receptor 2 isoform X1 [K05093; EC 2.7.10.1]
PDGFC (100585549): platelet-derived growth factor C isoform X1 [K05450]
PDGFD (100586178): platelet-derived growth factor D isoform X1 [K05450]
IGF1 (100595306): insulin-like growth factor I isoform X3 [K05459]
CREB1 (100586647): cyclic AMP-responsive element-binding protein 1 isoform X2 [K05870]
100593010: 3-phosphoinositide-dependent protein kinase 1 isoform X1 [K06276; EC 2.7.11.1]
115831277: LOW QUALITY PROTEIN: putative 3-phosphoinositide-dependent protein kinase 2 [K06276; EC 2.7.11.1]
RB1 (100588629): retinoblastoma-associated protein [K06618]
E2F3 (100594018): transcription factor E2F3 isoform X1 [K06620]
CDKN1B (100589956): cyclin-dependent kinase inhibitor 1B [K06624]
CDKN1A (100599083): cyclin-dependent kinase inhibitor 1 [K06625]
CCNE2 (100602200): G1/S-specific cyclin-E2 [K06626]
CCNE1 (100607751): G1/S-specific cyclin-E1 [K06626]
MDM2 (100601465): E3 ubiquitin-protein ligase Mdm2 isoform X2 [K06643; EC 2.3.2.27]
FOXO1 (100594615): forkhead box protein O1 [K07201]
MTOR (100594291): serine/threonine-protein kinase mTOR isoform X1 [K07203; EC 2.7.11.1]
IKBKB (100588081): inhibitor of nuclear factor kappa-B kinase subunit beta isoform X1 [K07209; EC 2.7.11.10]
IKBKG (100603768): NF-kappa-B essential modulator isoform X1 [K07210]
KRAS (100593773): GTPase KRas isoform X1 [K07827]
NRAS (100592103): GTPase NRas [K07828]
AR (100598603): androgen receptor isoform X1 [K08557]
TGFA (100607585): protransforming growth factor alpha isoform X3 [K08774]
ARAF (100595311): serine/threonine-protein kinase A-Raf [K08845; EC 2.7.11.1]
CREB5 (100600059): cyclic AMP-responsive element-binding protein 5 isoform X1 [K09047]
CREB3L3 (100592170): cyclic AMP-responsive element-binding protein 3-like protein 3 isoform X1 [K09048]
CREB3L1 (100594080): cyclic AMP-responsive element-binding protein 3-like protein 1 [K09048]
CREB3L2 (100595943): cyclic AMP-responsive element-binding protein 3-like protein 2 [K09048]
CREB3 (100597876): cyclic AMP-responsive element-binding protein 3 [K09048]
CREB3L4 (100603387): cyclic AMP-responsive element-binding protein 3-like protein 4 isoform X1 [K09048]
ZEB1 (100597823): zinc finger E-box-binding homeobox 1 isoform X7 [K09299]
NKX3-1 (100605136): homeobox protein Nkx-3.1 [K09348]
E2F2 (100583853): transcription factor E2F2 [K09389]
ERG (100604101): transcriptional regulator ERG [K09435]
HSP90B1 (100599149): endoplasmin [K09487]
100603153: LOW QUALITY PROTEIN: endoplasmin-like [K09487]
TMPRSS2 (100597416): transmembrane protease serine 2 isoform X1 [K09633; EC 3.4.21.122]
SRD5A2 (100597634): 3-oxo-5-alpha-steroid 4-dehydrogenase 2 [K12344; EC 1.3.1.22]
100589102: folate receptor beta isoform X1 [K13649]
FOLR3 (100589656): folate receptor gamma isoform X1 [K13649]
FOLH1B (100589099): putative N-acetylated-alpha-linked acidic dipeptidase isoform X1 [K14592; EC 3.4.17.21]
SLC19A1 (100602029): reduced folate transporter isoform X1 [K14609]
115834126: reduced folate transporter isoform X1 [K14609]
SLC46A1 (100599656): proton-coupled folate transporter isoform X1 [K14613]
ETV5 (100592153): ets translocation variant 5 [K15593]
SPINT1 (100585940): kunitz-type protease inhibitor 1 isoform X2 [K15619]
PDGFB (100586714): platelet-derived growth factor subunit B [K17386]
E2F1 (100601097): transcription factor E2F1 [K17454]
100580544: glutathione S-transferase P [K23790; EC 2.5.1.18]
